ecModel_batch (Yeast-Species-GEMs, ec_Naumovozyma_castellii_GEM): genome-scale metabolic model of Naumovozyma castellii
ecModel_batch of _Naumovozyma_castellii_GEM

The model has 6157 reactions, 2994 metabolites and 961 genes. Metabolites by compartment: cytoplasm 1120, mitochondrion 285, endoplasmic reticulum membrane 259, extracellular 252, lipid particle 170, mitochondrial membrane 145, endoplasmic reticulum 140, peroxisome 127, cell envelope 121, Golgi membrane 87, nucleus 86, vacuolar membrane 86, Golgi 61, vacuole 55.

Subsystems (reactions, genes):
- Reactions with no subsystem: 3295, 569
- Glycerophospholipid metabolism: 809, 38
- Biosynthesis of secondary metabolites: 789, 267
- Exchange and demand reactions: 487, 0
- Glycerolipid metabolism: 475, 28
- Biosynthesis of antibiotics: 382, 200
- Phosphatidylinositol signaling system: 214, 18
- Biosynthesis of amino acids: 207, 111
- Inositol phosphate metabolism: 185, 18
- Carbon metabolism: 154, 90
- Fatty acid metabolism: 132, 19
- Steroid biosynthesis: 132, 24
- Fatty acid degradation: 117, 18
- Peroxisome: 117, 21
- Purine metabolism: 113, 51
- 2-Oxocarboxylic acid metabolism: 98, 36
- Gluconeogenesis: 90, 54
- Glycolysis: 90, 54
- Pyrimidine metabolism: 88, 31
- Terpenoid backbone biosynthesis: 84, 14
- Biosynthesis of unsaturated fatty acids: 83, 9
- Cysteine and methionine metabolism: 73, 35
- Valine, leucine and isoleucine degradation: 59, 19
- Glycine, serine and threonine metabolism: 59, 35
- Pyruvate metabolism: 58, 42
- Fatty acid biosynthesis: 55, 10
- Citrate cycle (TCA cycle): 52, 33
- Phenylalanine, tyrosine and tryptophan biosynthesis: 51, 18
- Tyrosine metabolism: 50, 18
- Glyoxylate and dicarboxylate metabolism: 46, 27
- Glutathione metabolism: 46, 26
- Fatty acid elongation: 45, 6
- One carbon pool by folate: 40, 20
- Aminoacyl-tRNA biosynthesis: 38, 38
- Alanine, aspartate and glutamate metabolism: 37, 24
- Arginine biosynthesis: 36, 16
- Phenylalanine metabolism: 36, 13
- Tryptophan metabolism: 35, 17
- Amino sugar and nucleotide sugar metabolism: 35, 20
- Valine, leucine and isoleucine biosynthesis: 34, 12
- Nicotinate and nicotinamide metabolism: 34, 21
- Arginine and proline metabolism: 34, 16
- Pantothenate and CoA biosynthesis: 33, 18
- MAPK signaling pathway - yeast: 32, 12
- Pentose phosphate pathway: 31, 21
- Lysine biosynthesis: 31, 15
- Propanoate metabolism: 29, 22
- Autophagy - yeast: 28, 10
- Starch and sucrose metabolism: 26, 30
- Fructose and mannose metabolism: 24, 14
- Endocytosis: 24, 2
- Sphingolipid metabolism: 22, 14
- Histidine metabolism: 20, 13
- Lysine degradation: 19, 13
- Ubiquinone and other terpenoid-quinone biosynthesis: 19, 11
- beta-Alanine metabolism: 18, 12
- Galactose metabolism: 18, 13
- Sulfur metabolism: 17, 17
- Butanoate metabolism: 17, 8
- Phosphonate and phosphinate metabolism: 17, 3
- Pentose and glucuronate interconversions: 16, 11
- Mitophagy - yeast: 16, 1
- AGE-RAGE signaling pathway in diabetic complications: 16, 1
- Glycosylphosphatidylinositol (GPI)-anchor biosynthesis: 14, 9
- Folate biosynthesis: 13, 8
- Selenocompound metabolism: 13, 14
- Thiamine metabolism: 13, 11
- Porphyrin and chlorophyll metabolism: 13, 12
- Oxidative phosphorylation: 12, 10
- Riboflavin metabolism: 11, 10
- ABC transporters: 10, 2
- Longevity regulating pathway - multiple species: 9, 9
- Phagosome: 8, 1
- Biotin metabolism: 7, 4
- C5-Branched dibasic acid metabolism: 7, 3
- Synthesis and degradation of ketone bodies: 6, 2
- Meiosis - yeast: 5, 20
- Vitamin B6 metabolism: 4, 3
- RNA degradation: 4, 6
- Nitrogen metabolism: 4, 5
- Monobactam biosynthesis: 3, 3
- N-Glycan biosynthesis: 3, 3
- Taurine and hypotaurine metabolism: 3, 3
- Sulfur relay system: 3, 3
- Atrazine degradation: 2, 1
- Various types of N-glycan biosynthesis: 2, 8
- Other types of O-glycan biosynthesis: 2, 12
- Carbapenem biosynthesis: 2, 2
- Sesquiterpenoid and triterpenoid biosynthesis: 2, 1
- Cell cycle - yeast: 1, 3
- Mannose type O-glycan biosynthesis: 1, 5

Biomass reaction biomass pseudoreaction: 79.1968 ATP + 79.1968 H2O + lipid + protein + carbohydrate + RNA + DNA + cofactor + ion => 79.1968 ADP + biomass + 79.1968 H+ + 79.1968 phosphate